# Carbon fixation in photosynthetic organisms - Neoasaia chiangmaiensis
KEGG pathway nch00710
Organism: Neoasaia chiangmaiensis (Prokaryotes > Bacteria > Alphaproteobacteria > Neoasaia)
Projected from a reference pathway through KEGG orthologs, so not all of it need apply to this organism.
Class: Metabolism > Energy metabolism

[Reductive pentose phosphate cycle (Calvin cycle) (module M00165, partly present)]
1. CO2 + D-Ribulose 1,5-bisphosphate => 3-Phospho-D-glycerate. Reaction R00024. No gene is listed for this step.
2. 3-Phospho-D-glycerate => 3-Phospho-D-glyceroyl phosphate. ATP + 3-Phospho-D-glycerate <=> ADP + 3-Phospho-D-glyceroyl phosphate (R01512, EC 2.7.2.3). Catalysed by phosphoglycerate kinase: pgk (A0U93_01950).
3. 3-Phospho-D-glyceroyl phosphate => D-Glyceraldehyde 3-phosphate. D-Glyceraldehyde 3-phosphate + Orthophosphate + NAD+ <=> 3-Phospho-D-glyceroyl phosphate + NADH + H+ (R01061, EC 1.2.1.12). Catalysed by glyceraldehyde 3-phosphate dehydrogenase (phosphorylating): gapA (A0U93_01955).
4. D-Glyceraldehyde 3-phosphate <=> Glycerone phosphate (R01015, EC 5.3.1.1). Catalysed by triosephosphate isomerase (TIM): A0U93_04680.
5. D-Glyceraldehyde 3-phosphate + Glycerone phosphate => D-Fructose 1,6-bisphosphate. D-Fructose 1,6-bisphosphate <=> Glycerone phosphate + D-Glyceraldehyde 3-phosphate (R01068, EC 4.1.2.13). Catalysed by fructose-bisphosphate aldolase, class I: A0U93_07725.
6. D-Fructose 1,6-bisphosphate => D-Fructose 6-phosphate. D-Fructose 1,6-bisphosphate + H2O <=> D-Fructose 6-phosphate + Orthophosphate (R00762, EC 3.1.3.11). Catalysed by fructose-1,6-bisphosphatase II / sedoheptulose-1,7-bisphosphatase: glpX (A0U93_09880).
7. D-Fructose 6-phosphate + D-Glyceraldehyde 3-phosphate <=> D-Erythrose 4-phosphate + D-Xylulose 5-phosphate (R01067, EC 2.2.1.1). Catalysed by transketolase: A0U93_04845.
8. D-Erythrose 4-phosphate + Glycerone phosphate => Sedoheptulose 1,7-bisphosphate. Sedoheptulose 1,7-bisphosphate <=> Glycerone phosphate + D-Erythrose 4-phosphate (R01829, EC 4.1.2.13). Catalysed by fructose-bisphosphate aldolase, class I: A0U93_07725.
9. From the product of step 7: D-Erythrose 4-phosphate + D-Fructose 6-phosphate => Sedoheptulose 7-phosphate + D-Glyceraldehyde 3-phosphate. Sedoheptulose 7-phosphate + D-Glyceraldehyde 3-phosphate <=> D-Erythrose 4-phosphate + D-Fructose 6-phosphate (R08575, EC 2.2.1.2). Catalysed by transaldolase: A0U93_03950; transaldolase / glucose-6-phosphate isomerase: A0U93_04840.
10. From the product of step 8: Sedoheptulose 1,7-bisphosphate => Sedoheptulose 7-phosphate. Sedoheptulose 1,7-bisphosphate + H2O <=> Sedoheptulose 7-phosphate + Orthophosphate (R01845, EC 3.1.3.11, 3.1.3.37). Catalysed by fructose-1,6-bisphosphatase II / sedoheptulose-1,7-bisphosphatase: glpX.
11. Sedoheptulose 7-phosphate + D-Glyceraldehyde 3-phosphate <=> D-Ribose 5-phosphate + D-Xylulose 5-phosphate (R01641, EC 2.2.1.1). Catalysed by transketolase: A0U93_04845.
12. D-Ribose 5-phosphate <=> D-Ribulose 5-phosphate (R01056, EC 5.3.1.6). Catalysed by ribose 5-phosphate isomerase A: A0U93_04815.
13. From the product of step 11: D-Xylulose 5-phosphate => D-Ribulose 5-phosphate. D-Ribulose 5-phosphate <=> D-Xylulose 5-phosphate (R01529, EC 5.1.3.1). Catalysed by ribulose-phosphate 3-epimerase: A0U93_14835.
14. D-Ribulose 5-phosphate => D-Ribulose 1,5-bisphosphate. Reaction R01523. No gene is listed for this step.

[Further reactions]
  Phosphoenolpyruvate => Oxaloacetate. Orthophosphate + Oxaloacetate <=> H2O + Phosphoenolpyruvate + CO2 (R00345, EC 4.1.1.31). Catalysed by phosphoenolpyruvate carboxylase: A0U93_03055.
